Lipoprotein biosynthesis (diacylglyceryl transfer) in Pengzhenrongella frigida

Class: Protein modification. Proteins placed by automatic annotation (unreviewed entries).

Member: phosphatidylglycerol--prolipoprotein diacylglyceryl transferase (EC 2.5.1.145). Genes: lgt (EUA98_17440, A0A4Q5MVQ7), lgt (EUA98_01750, A0A4Q5N3G4)
  L-cysteinyl-[prolipoprotein] + a 1,2-diacyl-sn-glycero-3-phospho-(1'-sn-glycerol) = an S-1,2-diacyl-sn-glyceryl-L-cysteinyl-[prolipoprotein] + sn-glycerol 1-phosphate + H(+) [RHEA:56712]
